Pathway: Fructose and mannose metabolism - Haematospirillum jordaniae
KEGG pathway hjo00051
Organism: Haematospirillum jordaniae (Prokaryotes > Bacteria > Alphaproteobacteria > Haematospirillum)
The steps and any description are KEGG's general ones. This genome's genes are matched to them by orthology.
Class: Metabolism > Carbohydrate metabolism

[GDP-Man biosynthesis, Fru-6P => GDP-Man (module M01000, complete in this genome)]
(1) D-Fructose 6-phosphate <=> D-Mannose 6-phosphate. D-Mannose 6-phosphate <=> D-Fructose 6-phosphate (R00772, EC 5.3.1.8). Catalysed by mannose-1-phosphate guanylyltransferase / mannose-6-phosphate isomerase: cpsB (AY555_02565).
(2) D-Mannose 6-phosphate <=> D-Mannose 1-phosphate (R01818, EC 5.4.2.8). Catalysed by phosphomannomutase: AY555_02135.
(3) D-Mannose 1-phosphate => GDP-mannose. GTP + D-Mannose 1-phosphate <=> Diphosphate + GDP-mannose (R00885, EC 2.7.7.13). Catalysed by mannose-1-phosphate guanylyltransferase / mannose-6-phosphate isomerase: cpsB.

[Further reactions]
- D-Fructose => D-Fructose 6-phosphate. ATP + D-Fructose <=> ADP + D-Fructose 6-phosphate (R00760, EC 2.7.1.4). Catalysed by fructokinase: AY555_06760.
- D-Fructose 6-phosphate => D-Fructose 1,6-bisphosphate. ATP + D-Fructose 6-phosphate <=> ADP + D-Fructose 1,6-bisphosphate (R00756, EC 2.7.1.11). Catalysed by ATP-dependent phosphofructokinase / diphosphate-dependent phosphofructokinase: AY555_07685.
- D-Fructose 1,6-bisphosphate => D-Fructose 6-phosphate. D-Fructose 1,6-bisphosphate + H2O <=> D-Fructose 6-phosphate + Orthophosphate (R00762, EC 3.1.3.11). Catalysed by fructose-1,6-bisphosphatase II / sedoheptulose-1,7-bisphosphatase: glpX (AY555_09470).
- D-Fructose 6-phosphate <=> D-Fructose 1,6-bisphosphate. Diphosphate + D-Fructose 6-phosphate <=> Orthophosphate + D-Fructose 1,6-bisphosphate (R00764, EC 2.7.1.90). Catalysed by ATP-dependent phosphofructokinase / diphosphate-dependent phosphofructokinase: AY555_07685.
- D-Fructose 1,6-bisphosphate <=> D-Glyceraldehyde 3-phosphate. D-Fructose 1,6-bisphosphate <=> Glycerone phosphate + D-Glyceraldehyde 3-phosphate (R01068, EC 4.1.2.13). Catalysed by fructose-bisphosphate aldolase, class II: AY555_09295.
- D-Glyceraldehyde 3-phosphate <=> Glycerone phosphate (R01015, EC 5.3.1.1). Catalysed by triosephosphate isomerase (TIM): AY555_08880.
- D-Fructose 1-phosphate <=> Glycerone phosphate + D-Glyceraldehyde (R02568, EC 4.1.2.13). Catalysed by fructose-bisphosphate aldolase, class II: AY555_09295.
- D-Mannose => D-Mannose 6-phosphate. Protein N(pi)-phospho-L-histidine + D-Mannose <=> Protein histidine + D-Mannose 6-phosphate (R02630, EC 2.7.1.191). Catalysed by mannose PTS system EIIA component: AY555_03025.
- D-Allose 6-phosphate <=> D-Allulose 6-phosphate (R09030, EC 5.3.1.6). Catalysed by ribose 5-phosphate isomerase B: AY555_08145.

[Modules complete in this genome]
- GDP-Man biosynthesis, Fru-6P => GDP-Man (M01000)
